Malonyl-CoA biosynthesis in Hathewaya histolytica

Class: Lipid metabolism. Proteins placed by automatic annotation (unreviewed entries).

Sub-pathway: malonyl-CoA from acetyl-CoA
Step 1 of 1: biotin carboxylase (EC 6.3.4.14). Genes: accC_2 (NCTC503_02677, A0A4U9RWQ8)
  N(6)-biotinyl-L-lysyl-[protein] + hydrogencarbonate + ATP = N(6)-carboxybiotinyl-L-lysyl-[protein] + ADP + phosphate + H(+) [RHEA:13501]
Step 1 of 1: acetyl-CoA carboxytransferase (EC 2.1.3.15). Genes: accA (NCTC503_02675, A0A4U9RWP9), accD (NCTC503_02676, A0A4U9RYP0)
  N(6)-carboxybiotinyl-L-lysyl-[protein] + acetyl-CoA = N(6)-biotinyl-L-lysyl-[protein] + malonyl-CoA [RHEA:54728]
Step 1 of 1: acetyl-CoA carboxytransferase (EC 2.1.3.15); biotin carboxylase (EC 6.3.4.14). Genes: accC_1 (NCTC503_02148, A0A4U9RN33)
  N(6)-carboxybiotinyl-L-lysyl-[protein] + acetyl-CoA = N(6)-biotinyl-L-lysyl-[protein] + malonyl-CoA [RHEA:54728]
  N(6)-biotinyl-L-lysyl-[protein] + hydrogencarbonate + ATP = N(6)-carboxybiotinyl-L-lysyl-[protein] + ADP + phosphate + H(+) [RHEA:13501]
